Chromatin organisation > post-translational histone modification > histone lysine methylation > JmjC group histone demethylase activities > histone demethylase (PKDM12)
Brassica napus, MapMan bin assignment (PLAZA 5.0)

Identifier: 12.3.3.8.8
Parent bin: Chromatin organisation > post-translational histone modification > histone lysine methylation > JmjC group histone demethylase activities

Genes assigned to this bin (2):
- C05p43260
- A05p27970
